A KEGG organism pathway
Organism: Pseudonaja textilis (eastern brown snake) (Eukaryotes > Animals > Reptiles > Squamata)
Projected from a reference pathway through KEGG orthologs, so not all of it need apply to this organism.

[Interactions and regulation (reference wiring, genes placed by orthology)]
  CRB3 binds PARD6B group (PARD6B, PARD6G, PARD6A, 113448391 [PARD6]) and PALS1.
  PARD6B group binds PALS1 and PRKCI/PRKCZ.
  PRKCI/PRKCZ binds AMOT/AMOTL2/AMOTL1.
  PRKCI/PRKCZ activates PARD3 and LLGL2/LLGL1 by phosphorylation.
  AMOT/AMOTL2/AMOTL1 inhibits ARHGAP17.
  ARHGAP17 inhibits CDC42 and RAC1.
  PARD3 inhibits TIAM1.
  TIAM1 activates RAC1.
  LLGL2/LLGL1 binds DLG1 and SCRIB.
  PALS1 binds MPP4 and MPDZ.
  MPDZ binds AMOT/AMOTL2/AMOTL1.
  CDC42 activates PARD6B group.
  PPP2CB group (PPP2CB, PPP2R1A, PPP2R2B, PPP2R2C, PPP2R2D, PPP2R2A) inhibits PRKCI/PRKCZ by dephosphorylation.
  NF2 inhibits AMOT/AMOTL2/AMOTL1.
  CLDN20 group (CLDN20, CLDN4, CLDN15, CLDN16, 113435655 [CLDN], 113436203 [CLDN], 113436204 [CLDN], 113436712 [CLDN]) binds CLDN20 group.
  CLDN20 group binds TJP3 and PARD3.
  OCLN/113451174 [OCLN] binds OCLN/113451174 [OCLN].
  OCLN/113451174 [OCLN] binds PARD3.
  F11R/JAM2/JAM3 binds F11R/JAM2/JAM3.
  F11R/JAM2/JAM3 binds PARD3.
  POPDC1 binds POPDC1.
  TJAP1 binds the complex of DLG3 + DLG2.
  CGN activates GATA4.
  CGN inhibits ARHGEF2.
  ARHGEF2 activates RHOC/RHOA/113443339 [RHOA].
  RHOC/RHOA/113443339 [RHOA] activates GATA4.
  GATA4 induces expression of CLDN20 group.
  NEDD4L ubiquitinates DLG3.
  113436595 [MARVELD3] binds 113436595 [MARVELD3].
  113436595 [MARVELD3] inhibits MAP3K1.
  MAP3K1 activates MAPK9/MAPK10/MAPK8 by phosphorylation.
  MAPK9/MAPK10/MAPK8 activates JUN by phosphorylation.
  CFTR binds NHERF1.
  NHERF1 binds EZR/RDX/MSN.
  EZR/RDX/MSN binds ACTG1/ACTB.
  CGNL1 inhibits ARHGEF2.
  The complex of CDK4 + SYMPK binds CDK4.
  The complex of CDK4 + SYMPK activates CCND1.
  The complex of CDK4 + SYMPK induces expression of PCNA.
  The complex of CDK4 + SYMPK represses expression of ERBB2 and RUNX1.
  Calcium cation activates MAP3K5.
  MAP3K5 activates MAP2K7.
  MAP2K7 activates MAPK9/MAPK10/MAPK8.
  MAPK9/MAPK10/MAPK8 activates SRC.
  SRC activates OCLN/113451174 [OCLN] by phosphorylation.
  PRKCE activates EZR/RDX/MSN by phosphorylation.
  PPP2CB group inhibits OCLN/113451174 [OCLN] by dephosphorylation.
  CTTN/113452669 [CTTN] binds ACTR2 group (ACTR2, ACTR3, ACTR3B, ARPC5, ARPC5L, ARPC4, ARPC1A, ARPC1B, ARPC2), ACTG1/ACTB and WHAMM/WAS.
  CGN binds ARHGEF18.
  ARHGEF18 activates RHOC/RHOA/113443339 [RHOA].
  RHOC/RHOA/113443339 [RHOA] activates ROCK1/ROCK2.
  ROCK1/ROCK2 activates MYL2.
  The complex of ACTR2 group + ACTG1/ACTB + WHAMM/WAS binds ACTR2 group.
  RAB13 inhibits PRKACA/PRKACB.
  PRKACA/PRKACB activates VASP by phosphorylation.
  IGSF5 binds IGSF5.
  IGSF5 binds MAGI1.
  MAGI1 binds SYNPO and ACTN1/ACTN4.
  ACTN1/ACTN4 binds MICALL2.
  MICALL2 binds RAB8A/RAB8B and RAB13.
  PRKCI/PRKCZ binds PARD6B group.
  PRKCI/PRKCZ activates STK11 by phosphorylation.
  STK11 activates PRKAA2 group (PRKAA2, PRKAA1, PRKAB2, PRKAB1, PRKAG3, PRKAG1, PRKAG2) by phosphorylation.
  STK11 activates ARHGEF18.
  PRKAA2 group indirectly activates MYL2 by phosphorylation.
  MYL2 activates MYL9/MYL12B.
  ACTG1/ACTB binds SYNPO and ACTN1/ACTN4.
  MARVELD2/OCEL1 binds MARVELD2/OCEL1.
  MARVELD2/OCEL1 binds TUBA1B group (TUBA1B, TUBA1A, 113434499 [TUBA], 113436628 [TUBA], 113441061 [TUBA], 113441124 [TUBA], 113446161 [TUBA], 113446242 [TUBA], 113452262 [TUBA], 113453205 [TUBA]).
  TUBA1B group activates CDC42.
  CDC42 activates WHAMM/WAS.
  WHAMM/WAS binds ACTR2 group and ACTG1/ACTB.
  ACTR2 group binds ACTG1/ACTB.
  F11R binds F11R.
  F11R binds AFDN.
  AFDN binds TJP2 and RAP1A.
  RAP1A indirectly activates ITGB1.
  TJP2 binds RAPGEF2.
  RAPGEF2 activates RAP2C.
  RAP2C inhibits RHOC/RHOA/113443339 [RHOA].
  F11R binds RAPGEF6 and TJP2.
  RAPGEF6 activates RAP1A.

[Genes]
  CDK4 (113445556): cyclin-dependent kinase 4 [K02089; EC 2.7.11.22]
  PPP2R1A (113448163): serine\/threonine-protein phosphatase 2A 65 kDa regulatory subunit A alpha isoform [K03456]
  PARD3 (113442489): partitioning defective 3 homolog isoform X1 [K04237]
  PRKACA (113433613): cAMP-dependent protein kinase catalytic subunit alpha isoform X1 [K04345; EC 2.7.11.11]
  PRKACB (113436070): cAMP-dependent protein kinase catalytic subunit beta isoform X1 [K04345; EC 2.7.11.11]
  RAP1A (113444272): ras-related protein Rap-1A [K04353]
  PPP2R2B (113433702): serine\/threonine-protein phosphatase 2A 55 kDa regulatory subunit B beta isoform isoform X1 [K04354]
  PPP2R2C (113435914): serine\/threonine-protein phosphatase 2A 55 kDa regulatory subunit B gamma isoform-like [K04354]
  PPP2R2D (113442736): serine\/threonine-protein phosphatase 2A 55 kDa regulatory subunit B delta isoform isoform X1 [K04354]
  PPP2R2A (113445617): serine\/threonine-protein phosphatase 2A 55 kDa regulatory subunit B alpha isoform [K04354]
  PPP2R2A (113445667): serine\/threonine-protein phosphatase 2A 55 kDa regulatory subunit B alpha isoform [K04354]
  PPP2CB (113444180): serine\/threonine-protein phosphatase 2A catalytic subunit beta isoform [K04382; EC 3.1.3.16]
  RAC1 (113438763): ras-related C3 botulinum toxin substrate 1 isoform X1 [K04392]
  CDC42 (113451601): cell division control protein 42 homolog [K04393]
  MAP3K1 (113446900): mitogen-activated protein kinase kinase kinase 1 [K04416; EC 2.7.11.25]
  MAP3K5 (113439618): mitogen-activated protein kinase kinase kinase 5 [K04426; EC 2.7.11.25]
  MAP2K7 (113433617): dual specificity mitogen-activated protein kinase kinase 7 isoform X1 [K04431; EC 2.7.12.2]
  MAPK9 (113433784): mitogen-activated protein kinase 9 isoform X1 [K04440; EC 2.7.11.24]
  MAPK10 (113434600): mitogen-activated protein kinase 10 isoform X1 [K04440; EC 2.7.11.24]
  MAPK8 (113449402): mitogen-activated protein kinase 8 isoform X1 [K04440; EC 2.7.11.24]
  JUN (113440637): transcription factor AP-1 [K04448]
  CCND1 (113440315): G1/S-specific cyclin-D1 [K04503]
  113443339: Ras homolog gene family, member A [K04513]
  RHOC (113444262): rho-related GTP-binding protein RhoC [K04513]
  RHOA (113454387): transforming protein RhoA [K04513]
  ROCK1 (113435487): rho-associated protein kinase 1 isoform X1 [K04514; EC 2.7.11.39]
  PCNA (113445809): proliferating cell nuclear antigen [K04802]
  CACNA1D (113449745): voltage-dependent L-type calcium channel subunit alpha-1D [K04851]
  CFTR (113444417): cystic fibrosis transmembrane conductance regulator [K05031; EC 5.6.1.6]
  ERBB2 (113447396): receptor tyrosine-protein kinase erbB-2 [K05083; EC 2.7.10.1]
  MAGI1 (113450670): atrophin-1 interacting protein 3 (BAI1-associated protein 1) [K05631]
  ACTG1 (113437014): actin, cytoplasmic 2 [K05692]
  ACTB (113438798): actin, cytoplasmic 1 [K05692]
  ACTN1 (113441622): actinin alpha 1/4 [K05699]
  ACTN4 (113445909): actinin alpha 1/4 [K05699]
  AFDN (113439307): afadin [K05702]
  SRC (113434410): proto-oncogene tyrosine-protein kinase Src isoform X1 [K05704; EC 2.7.10.2]
  ITGB1 (113442419): integrin beta-1 [K05719]
  TIAM1 (113436287): T-lymphoma invasion and metastasis-inducing protein 1 [K05731]
  WAS (113443384): wiskott-Aldrich syndrome protein [K05747]
  ARPC5 (113438064): actin related protein 2/3 complex, subunit 5 [K05754]
  ARPC5L (113443996): actin related protein 2/3 complex, subunit 5 [K05754]
  ARPC4 (113447624): actin related protein 2/3 complex, subunit 4 [K05755]
  ARPC1A (113438792): actin related protein 2/3 complex, subunit 1A/1B [K05757]
  ARPC1B (113438793): actin related protein 2/3 complex, subunit 1A/1B [K05757]
  ARPC2 (113441063): actin related protein 2/3 complex, subunit 2 [K05758]
  RDX (113441752): radixin [K05762]
  MSN (113437891): moesin [K05763]
  PRKCI (113439775): atypical protein kinase C iota type [K06069; EC 2.7.11.13]
  113435655: claudin-22-like [K06087]
  113436203: claudin-8-like [K06087]
  113436204: claudin-17-like [K06087]
  113436712: claudin-15-like [K06087]
  CLDN20 (113439260): claudin-20 [K06087]
  CLDN4 (113441625): claudin-4-like [K06087]
  CLDN15 (113449438): claudin-15 [K06087]
  CLDN16 (113451605): claudin-16 [K06087]
  OCLN (113447904): occludin isoform X1 [K06088]
  113451174: occludin-like [K06088]
  F11R (113446726): junctional adhesion molecule A isoform X1 [K06089]
  CRB3 (113443272): crumbs 3 [K06090]
  PALS1 (113441454): MAGUK p55 subfamily member 5 [K06091]
  PARD6B (113434358): partitioning defective 6 homolog beta [K06093]
  PARD6G (113435575): partitioning defective 6 homolog gamma isoform X1 [K06093]
  PARD6A (113448325): partitioning defective 6 homolog alpha-like isoform X1 [K06093]
  113448391: partitioning defective 6 homolog alpha-like isoform X1 [K06093]
  LLGL2 (113437142): lethal(2) giant larvae protein [K06094]
  LLGL1 (113438845): lethal(2) giant larvae protein [K06094]
  MPDZ (113447922): multiple PDZ domain protein [K06095]
  TJP3 (113435322): tight junction protein 3 [K06097]
  TJP2 (113438427): tight junction protein 2 [K06098]
  SYMPK (113445991): symplekin [K06100]
  CGN (113449225): cingulin [K06102]
  AMOTL2 (113436789): angiomotin like [K06104]
  AMOTL1 (113440452): angiomotin like [K06104]
  TJAP1 (113433149): tight junction protein 4 [K06105]
  CTTN (113440410): cortactin [K06106]
  113452669: cortactin [K06106]
  RAB13 (113451942): Ras-related protein Rab-13 [K06109]
  VASP (113450288): vasodilator-stimulated phosphoprotein [K06274]
  JAM2 (113436303): junctional adhesion molecule B [K06735]
  JAM3 (113441860): junctional adhesion molecule 3 [K06785]
  IGSF5 (113450144): junctional adhesion molecule 4 [K06786]
  PRKAA2 (113440647): 5'-AMP-activated protein kinase, catalytic alpha subunit [K07198; EC 2.7.11.31]
  PRKAA1 (113446391): 5'-AMP-activated protein kinase, catalytic alpha subunit [K07198; EC 2.7.11.31]
  PRKAB2 (113438179): 5'-AMP-activated protein kinase, regulatory beta subunit [K07199]
  PRKAB1 (113448068): 5'-AMP-activated protein kinase, regulatory beta subunit [K07199]
  PRKAG3 (113441131): 5'-AMP-activated protein kinase, regulatory gamma subunit [K07200]
  PRKAG1 (113447321): 5'-AMP-activated protein kinase, regulatory gamma subunit [K07200]
  PRKAG2 (113449008): 5'-AMP-activated protein kinase, regulatory gamma subunit [K07200]
  STK11 (113435337): serine/threonine-protein kinase 11 [K07298; EC 2.7.11.1]
  113434499: tubulin alpha-8 chain [K07374]
  113436628: tubulin alpha-3 chain [K07374]
  113441061: tubulin alpha-4A chain [K07374]
  113441124: tubulin alpha-1D chain [K07374]
  TUBA1B (113443157): tubulin alpha-1B chain [K07374]
  TUBA1A (113443158): tubulin alpha-1A chain [K07374]
  113446161: tubulin alpha-4 chain-like [K07374]
  113446242: tubulin alpha-8 chain [K07374]
  113452262: tubulin alpha-3 chain-like [K07374]
  113453205: tubulin alpha-3 chain [K07374]
  RAP2C (113446861): Ras-related protein Rap-2C [K07839]
  RAB8A (113435177): ras-related protein Rab-8A [K07901]
  RAB8B (113442230): Ras-related protein Rab-8B [K07902]
  EZR (113439277): ezrin [K08007]
  RAPGEF2 (113435947): rap guanine nucleotide exchange factor 2 [K08018]
  RAPGEF6 (113433740): Rap guanine nucleotide exchange factor 6 [K08020]
  RUNX1 (113436250): runt-related transcription factor 1 [K08367]
  GATA4 (113446354): GATA-binding protein 4 [K09183]
  HSPA4 (113433722): heat shock 70kDa protein 4 [K09489]
  MYL2 (113448652): myosin regulatory light chain 2 [K10351]
  DLG2 (113440396): LOW QUALITY PROTEIN: disks large homolog 2 [K12075]
  DLG1 (113450929): disks large homolog 1 isoform X1 [K12076]
  MYL9 (113434438): myosin regulatory light chain 9 [K12755]
  MYL12B (113435501): myosin regulatory light chain 12 [K12757]
  ARHGEF2 (113450586): Rho guanine nucleotide exchange factor 2 [K12791]
  NEDD4L (113445946): E3 ubiquitin-protein ligase NEDD4-like [K13305; EC 2.3.2.26]
  NHERF1 (113437114): sodium/hydrogen exchange regulatory cofactor NHE-RF1 [K13365]
  SCRIB (113450606): protein scribble [K16175]
  NF2 (113452484): merlin [K16684]
  AMOT (113437900): angiomotin [K16819]
  ACTR2 (113444192): actin-related protein 2 [K17260]
  MARVELD2 (113447895): MARVEL domain-containing protein 2 [K17291]
  OCEL1 (113451173): MARVEL domain-containing protein 2 [K17291]
  ROCK2 (113432985): rho-associated protein kinase 2 [K17388; EC 2.7.11.39]
  PRKCE (113433329): novel protein kinase C epsilon type [K18050; EC 2.7.11.13]
  ACTR3 (113445482): actin-related protein 3 [K18584]
  ACTR3B (113449006): actin-related protein 3 [K18584]
  PRKCZ (113446163): atypical protein kinase C zeta type [K18952; EC 2.7.11.13]
  WHAMM (113442144): WASP homolog-associated protein with actin, membranes and microtubules [K20479]
  ARHGAP17 (113438578): Rho GTPase-activating protein 17 [K20638]
  ARHGEF18 (113435200): A-kinase anchor protein 18 [K21066]
  MICALL2 (113452796): MICAL-like protein 2 [K21068]
  DLG3 (113446827): disks large homolog 3-like [K21098]
  113436595: MARVEL domain-containing protein 3 [K21099]
  POPDC1 (113455357): blood vessel epicardial substance [K21108]
  MPP4 (113433945): MAGUK p55 subfamily member 4 [K21109]
  CGNL1 (113442140): cingulin-like protein 1 [K21110]
  SYNPO (113433816): synaptopodin [K21112]

The pathway described above: Tight junction - Pseudonaja textilis (eastern brown snake)
KEGG pathway ptex04530
Class: Cellular Processes > Cellular community - eukaryotes
